A KEGG organism pathway
Organism: Podospora bellae-mahoneyi (Eukaryotes > Fungi > Ascomycetes > Sordariomycetes)
The steps and any description are KEGG's general ones. This genome's genes are matched to them by orthology.
Only part of this genome's gene assignments is listed here.

[Reaction sequence 1 (genes listed for only part of it)]
Step 1: Propanoyl-CoA <=> Propenoyl-CoA. Reaction R04432 or R12356.
Step 2: Propenoyl-CoA <=> 3-Hydroxypropionyl-CoA. 3-Hydroxypropionyl-CoA <=> Propenoyl-CoA + H2O (R03045, EC 4.2.1.17, 4.2.1.-). Catalysed by enoyl-CoA hydratase: QC761_0047810, QC761_710210; multifunctional beta-oxidation protein: FOX2 (QC761_123790).
Step 3: 3-Hydroxypropionyl-CoA <=> 3-Hydroxypropanoate. 3-Hydroxypropanoate + CoA <=> 3-Hydroxypropionyl-CoA + H2O (R03158, EC 3.1.2.4). Catalysed by 3-hydroxyisobutyryl-CoA hydrolase: EHD3 (QC761_211560).
Step 4: 3-Hydroxypropanoate <=> 3-Oxopropanoate. 3-Hydroxypropanoate + NAD+ <=> 3-Oxopropanoate + NADH + H+ (R01608, EC 1.1.1.59). Catalysed by 3-hydroxyisobutyrate/3-hydroxypropionate dehydrogenase: QC761_001090, QC761_001140, QC761_608640.
Step 5: 3-Oxopropanoate => Acetyl-CoA. 3-Oxopropanoate + CoA + NAD+ <=> Acetyl-CoA + CO2 + NADH + H+ (R00705, EC 1.2.1.18, 1.2.1.27). Catalysed by malonate-semialdehyde dehydrogenase (acetylating) / methylmalonate-semialdehyde dehydrogenase: ALD6 (QC761_107660). Alternatively: 3-Oxopropanoate + CoA + NADP+ <=> Acetyl-CoA + CO2 + NADPH + H+ (R00706, EC 1.2.1.18). Catalysed by malonate-semialdehyde dehydrogenase (acetylating) / methylmalonate-semialdehyde dehydrogenase: ALD6.

[Further reactions]
* beta-Alanine <=> 3-Oxopropanoate. beta-Alanine + 2-Oxoglutarate <=> 3-Oxopropanoate + L-Glutamate (R00908, EC 2.6.1.19). Catalysed by 4-aminobutyrate aminotransferase / (S)-3-amino-2-methylpropionate transaminase: UGA1 (QC761_707700).
* beta-Alanine => Pantothenate. ATP + (R)-Pantoate + beta-Alanine <=> AMP + Diphosphate + Pantothenate (R02473, EC 6.3.2.1). Catalysed by pantoate--beta-alanine ligase: pan6 (QC761_303020).
* L-Aspartate => beta-Alanine. L-Aspartate <=> beta-Alanine + CO2 (R00489, EC 4.1.1.15). Catalysed by glutamate decarboxylase: QC761_309440, GAD2 (QC761_508480).
* 3-Aminopropanal => beta-Alanine. 3-Aminopropanal + NAD+ + H2O <=> beta-Alanine + NADH + H+ (R00904, EC 1.2.1.3). Catalysed by aldehyde dehydrogenase (NAD+): ALD2 (QC761_0104410), QC761_404550, ALD5 (QC761_604990).
* 4-Aminobutyraldehyde => 4-Aminobutanoate. 4-Aminobutyraldehyde + NAD+ + H2O <=> 4-Aminobutanoate + NADH + H+ (R02549, EC 1.2.1.3). Catalysed by aldehyde dehydrogenase (NAD+): ALD2, QC761_404550, ALD5.
* 1,3-Diaminopropane => 3-Aminopropanal. 1,3-Diaminopropane + Oxygen + H2O <=> 3-Aminopropanal + Ammonia + Hydrogen peroxide (R03139, EC 1.4.3.21). Catalysed by primary-amine oxidase: AMO1 (QC761_404140), QC761_504820, QC761_507980, QC761_509740.

This pathway is beta-Alanine metabolism - Podospora bellae-mahoneyi.
KEGG pathway pbel00410
Class: Metabolism > Metabolism of other amino acids
